# Biotin metabolism - Parabacteroides distasonis
KEGG pathway pdi00780
Organism: Parabacteroides distasonis (Prokaryotes > Bacteria > Bacteroidota > Parabacteroides)
The steps and any description are KEGG's general ones. This genome's genes are matched to them by orthology.
Class: Metabolism > Metabolism of cofactors and vitamins

[Biotin biosynthesis, pimeloyl-ACP/CoA => biotin (module M00123, complete in this genome)]
Step 1: Pimeloyl-[acyl-carrier protein] => 8-Amino-7-oxononanoate. Pimeloyl-[acyl-carrier protein] + L-Alanine <=> 8-Amino-7-oxononanoate + Acyl-carrier protein + CO2 (R10124, EC 2.3.1.47). Catalysed by 8-amino-7-oxononanoate synthase: BDI_1915, BDI_1877.
Step 2: New starting compound: Pimeloyl-CoA => 8-Amino-7-oxononanoate. Pimeloyl-CoA + L-Alanine <=> 8-Amino-7-oxononanoate + CoA + CO2 (R03210, EC 2.3.1.47). Catalysed by 8-amino-7-oxononanoate synthase: BDI_1915, BDI_1877.
Step 3: 8-Amino-7-oxononanoate => 7,8-Diaminononanoate. S-Adenosyl-L-methionine + 8-Amino-7-oxononanoate <=> S-Adenosyl-4-methylthio-2-oxobutanoate + 7,8-Diaminononanoate (R03231, EC 2.6.1.62). Catalysed by adenosylmethionine---8-amino-7-oxononanoate aminotransferase: BDI_1914.
Step 4: 7,8-Diaminononanoate => Dethiobiotin. ATP + 7,8-Diaminononanoate + CO2 <=> ADP + Orthophosphate + Dethiobiotin (R03182, EC 6.3.3.3). Catalysed by dethiobiotin synthetase: BDI_1918.
Step 5: Dethiobiotin => Biotin. Dethiobiotin + Sulfur donor + 2 S-Adenosyl-L-methionine + 2 e- + 2 H+ <=> Biotin + 2 L-Methionine + 2 5'-Deoxyadenosine (R01078, EC 2.8.1.6). Catalysed by biotin synthase: BDI_1913.

[Pimeloyl-ACP biosynthesis, BioC-BioH pathway, malonyl-ACP => pimeloyl-ACP (module M00572, partly present)]
Step 1: Malonyl-[acyl-carrier protein] => Malonyl-[acp] methyl ester. S-Adenosyl-L-methionine + Malonyl-[acyl-carrier protein] <=> S-Adenosyl-L-homocysteine + Malonyl-[acp] methyl ester (R09543, EC 2.1.1.197). Catalysed by malonyl-CoA O-methyltransferase: BDI_1917.
Step 2: Malonyl-[acp] methyl ester => 3-Ketoglutaryl-[acp] methyl ester. Malonyl-[acp] methyl ester + Malonyl-[acyl-carrier protein] <=> 3-Ketoglutaryl-[acp] methyl ester + CO2 + Acyl-carrier protein (R10115, EC 2.3.1.179). Catalysed by 3-oxoacyl-[acyl-carrier-protein] synthase II: BDI_2827.
Step 3: 3-Ketoglutaryl-[acp] methyl ester => 3-Hydroxyglutaryl-[acp] methyl ester. 3-Ketoglutaryl-[acp] methyl ester + NADPH + H+ <=> 3-Hydroxyglutaryl-[acp] methyl ester + NADP+ (R10116, EC 1.1.1.100). Catalysed by 3-oxoacyl-[acyl-carrier protein] reductase: BDI_0189, BDI_1496, BDI_0570.
Step 4: 3-Hydroxyglutaryl-[acp] methyl ester => Enoylglutaryl-[acp] methyl ester. Reaction R10117. No gene is listed for this step.
Step 5: Enoylglutaryl-[acp] methyl ester => Glutaryl-[acp] methyl ester. Enoylglutaryl-[acp] methyl ester + NADPH + H+ <=> Glutaryl-[acp] methyl ester + NADP+ (R10118, EC 1.3.1.10). Catalysed by enoyl-[acyl-carrier protein] reductase I: BDI_3383.
Step 6: Glutaryl-[acp] methyl ester => 3-Ketopimeloyl-[acp] methyl ester. Glutaryl-[acp] methyl ester + Malonyl-[acyl-carrier protein] <=> 3-Ketopimeloyl-[acp] methyl ester + CO2 + Acyl-carrier protein (R10119, EC 2.3.1.179). Catalysed by 3-oxoacyl-[acyl-carrier-protein] synthase II: BDI_2827.
Step 7: 3-Ketopimeloyl-[acp] methyl ester => 3-Hydroxypimeloyl-[acp] methyl ester. 3-Ketopimeloyl-[acp] methyl ester + NADPH + H+ <=> 3-Hydroxypimeloyl-[acp] methyl ester + NADP+ (R10120, EC 1.1.1.100). Catalysed by 3-oxoacyl-[acyl-carrier protein] reductase: BDI_0189, BDI_1496, BDI_0570.
Step 8: 3-Hydroxypimeloyl-[acp] methyl ester => Enoylpimeloyl-[acp] methyl ester. Reaction R10121. No gene is listed for this step.
Step 9: Enoylpimeloyl-[acp] methyl ester => Pimeloyl-[acyl-carrier protein] methyl ester. Enoylpimeloyl-[acp] methyl ester + NADPH + H+ <=> Pimeloyl-[acyl-carrier protein] methyl ester + NADP+ (R10122, EC 1.3.1.10). Catalysed by enoyl-[acyl-carrier protein] reductase I: BDI_3383.
Step 10: Pimeloyl-[acyl-carrier protein] methyl ester => Pimeloyl-[acyl-carrier protein]. Pimeloyl-[acyl-carrier protein] methyl ester + H2O <=> Pimeloyl-[acyl-carrier protein] + Methanol (R09725, EC 3.1.1.85). Catalysed by pimeloyl-[acyl-carrier protein] methyl ester esterase: BDI_1916.

[Further reactions]
- 8-Amino-7-(carboxyamino)nonanoate => Dethiobiotin. 8-Amino-7-(carboxyamino)nonanoate + ATP <=> Dethiobiotin + ADP + Orthophosphate (R12934, EC 6.3.3.3). Catalysed by dethiobiotin synthetase: BDI_1918.
- Biotin => Biotinyl-5'-AMP. ATP + Biotin <=> Diphosphate + Biotinyl-5'-AMP (R01074, EC 6.3.4.15). Catalysed by BirA family transcriptional regulator, biotin operon repressor / biotin---[acetyl-CoA-carboxylase] ligase: BDI_2563.
- Biotinyl-5'-AMP => Holo-[carboxylase]. Biotinyl-5'-AMP + Apo-[carboxylase] <=> AMP + Holo-[carboxylase] (R05145, EC 6.3.4.15). Catalysed by BirA family transcriptional regulator, biotin operon repressor / biotin---[acetyl-CoA-carboxylase] ligase: BDI_2563.

[Modules complete in this genome]
- Biotin biosynthesis, pimeloyl-ACP/CoA => biotin (M00123)
